Organism: Beta vulgaris subsp. vulgaris
Source: MapMan bin assignment (MapMan store resource 534)

Prospindle assembly factor (1):
bv9_205210_rktd

Centromere assembly and maintenance (7):
bv3_063220_kfcg, bv4_075690_qxzm, bv4_076370_auik, bv4_090500_dskx, bv4_094950_nxzn, bv6_153260_nnfj, bv8_195480_umzi

Kinetochore proteins (8):
bv2_038440_rumg, bv2_038700_tnki, bv5_103190_pxka, bv5_117670_mjdf, bv9_209090_cuqy, bv9_220500_yszy, bv_028500_ujat, bv_035650_hwuw

Microtubule destabilizing motor protein (3):
bv8_196250_rxmu, bv9_220810_gzwu, bv_011930_woyu

MapMan bin: Cell division > cell cycle organisation > chromosome segregation
Identifier: 13.2.3
Parent bin: Cell division > cell cycle organisation
Child terms with annotated genes: Cell division > cell cycle organisation > chromosome segregation > prospindle assembly factor (TPX2) (1); Cell division > cell cycle organisation > chromosome segregation > centromere assembly and maintenance (7); Cell division > cell cycle organisation > chromosome segregation > kinetochore proteins (8); Cell division > cell cycle organisation > chromosome segregation > microtubule destabilizing motor protein (Kinesin-13) (3)
